AGORA2 Lachnospiraceae nov ERR1204061: Galactose metabolism
Organism: Lachnospiraceae nov ERR1204061
3 reactions and 4 genes.
Reactions are grouped by the subsystem they have in other AGORA2 strains.

1. Galactokinase (GALK), EC 2.7.1.6
   ATP + D-Galactose → ADP + D-galactopyranose 1-phosphate + H+  (cytoplasm)
   Genes: ERR1204061.contigs.RAST.CDS.2725 or ERR1204061.contigs.RAST.CDS.3348
   MetaNetX MNXR32659

2. Galactose-1-Phosphate Uridylyltransferase (GALT), EC 2.7.7.10, 2.7.7.64
   D-galactopyranose 1-phosphate + H+ + UTP ⇌ Diphosphate + UDP-D-galactose(2-)  (cytoplasm)
   Genes: ERR1204061.contigs.RAST.CDS.3349
   Rhea 14212; KEGG R00502; MetaNetX MNXR100014

3. UDPglucose 4-Epimerase (UDPG4E), EC 5.1.3.2
   UDPglucose ⇌ UDP-D-galactose(2-)  (cytoplasm)
   Genes: ERR1204061.contigs.RAST.CDS.3414
   KEGG R00291; MetaNetX MNXR105057

Genes: ERR1204061.contigs.RAST.CDS.2725, ERR1204061.contigs.RAST.CDS.3348, ERR1204061.contigs.RAST.CDS.3349, ERR1204061.contigs.RAST.CDS.3414